A KEGG organism pathway
Organism: Pengzhenrongella sicca (Prokaryotes > Bacteria > Actinomycetota > Pengzhenrongella)
Projected from a reference pathway through KEGG orthologs, so not all of it need apply to this organism.

## Genes
* J4E96_16795: 5-formyltetrahydrofolate cyclo-ligase [K01934; EC 6.3.3.2]
* J4E96_06425: dihydrofolate reductase [K00287; EC 1.5.1.3]
* J4E96_02870: serine hydroxymethyltransferase [K00600; EC 2.1.2.1]
* J4E96_06420: thymidylate synthase [K00560; EC 2.1.1.45]
* mmuM (J4E96_08170): homocysteine S-methyltransferase [K00547; EC 2.1.1.10]

The pathway described above: Folate transport and metabolism - Pengzhenrongella sicca
KEGG pathway psic04981
Class: Organismal Systems > Digestive system
